Fatty acid beta-oxidation in Carassius auratus

Class: Lipid metabolism. Proteins placed by automatic annotation (unreviewed entries).

Member: carnitine O-palmitoyltransferase (EC 2.3.1.21). Genes: LOC113042113 (A0A6P6J812), LOC113043584 (A0A6P6JGR6), cpt1a2b (A0A6P6JQV4), LOC113051329 (A0A6P6KEK8), LOC113067102 (A0A6P6MEP6), LOC113073066 (A0A6P6N0B6), LOC113092749 (A0A6P6NZQ3), cpt1aa (A0A6P6PQ89), LOC113118182 (A0A6P6RCN6)
  (R)-carnitine + hexadecanoyl-CoA = O-hexadecanoyl-(R)-carnitine + CoA [RHEA:12661]
Member: carnitine O-palmitoyltransferase (EC 2.3.1.21); carnitine O-octanoyltransferase (EC 2.3.1.137). Genes: LOC113069936 (A0A6P6MRG7)
  (R)-carnitine + hexadecanoyl-CoA = O-hexadecanoyl-(R)-carnitine + CoA [RHEA:12661]
  octanoyl-CoA + (R)-carnitine = O-octanoyl-(R)-carnitine + CoA [RHEA:17177]
  4,8-dimethylnonanoyl-CoA + (R)-carnitine = O-4,8-dimethylnonanoyl-(R)-carnitine + CoA [RHEA:44860]
  decanoyl-CoA + (R)-carnitine = O-decanoyl-(R)-carnitine + CoA [RHEA:44828]
  (R)-carnitine + octadecanoyl-CoA = O-octadecanoyl-(R)-carnitine + CoA [RHEA:44840]
  (9Z)-tetradecenoyl-CoA + (R)-carnitine = O-(9Z)-tetradecenoyl-(R)-carnitine + CoA [RHEA:44848]
  (5Z)-tetradecenoyl-CoA + (R)-carnitine = O-(5Z)-tetradecenoyl-(R)-carnitine + CoA [RHEA:44852]
  tetradecanoyl-CoA + (R)-carnitine = O-tetradecanoyl-(R)-carnitine + CoA [RHEA:44832]
  (R)-carnitine + (9Z)-octadecenoyl-CoA = O-(9Z)-octadecenoyl-(R)-carnitine + CoA [RHEA:44856]
  eicosanoyl-CoA + (R)-carnitine = O-eicosanoyl-(R)-carnitine + CoA [RHEA:44844]
  dodecanoyl-CoA + (R)-carnitine = O-dodecanoyl-R-carnitine + CoA [RHEA:40279]
Member: carnitine O-palmitoyltransferase (EC 2.3.1.21); carnitine O-octanoyltransferase (EC 2.3.1.137). Genes: LOC113107223 (A0A6P6PZD6)
  (R)-carnitine + hexadecanoyl-CoA = O-hexadecanoyl-(R)-carnitine + CoA [RHEA:12661]
  octanoyl-CoA + (R)-carnitine = O-octanoyl-(R)-carnitine + CoA [RHEA:17177]
  4,8-dimethylnonanoyl-CoA + (R)-carnitine = O-4,8-dimethylnonanoyl-(R)-carnitine + CoA [RHEA:44860]
  eicosanoyl-CoA + (R)-carnitine = O-eicosanoyl-(R)-carnitine + CoA [RHEA:44844]
  tetradecanoyl-CoA + (R)-carnitine = O-tetradecanoyl-(R)-carnitine + CoA [RHEA:44832]
  (R)-carnitine + (9Z)-octadecenoyl-CoA = O-(9Z)-octadecenoyl-(R)-carnitine + CoA [RHEA:44856]
  (5Z)-tetradecenoyl-CoA + (R)-carnitine = O-(5Z)-tetradecenoyl-(R)-carnitine + CoA [RHEA:44852]
  (9Z)-tetradecenoyl-CoA + (R)-carnitine = O-(9Z)-tetradecenoyl-(R)-carnitine + CoA [RHEA:44848]
  dodecanoyl-CoA + (R)-carnitine = O-dodecanoyl-R-carnitine + CoA [RHEA:40279]
  decanoyl-CoA + (R)-carnitine = O-decanoyl-(R)-carnitine + CoA [RHEA:44828]
  (R)-carnitine + octadecanoyl-CoA = O-octadecanoyl-(R)-carnitine + CoA [RHEA:44840]
Member: enoyl-CoA hydratase (EC 4.2.1.17); long-chain-3-hydroxyacyl-CoA dehydrogenase (EC 1.1.1.211). Genes: hadhab (A0A6P6R934)
  a (3S)-3-hydroxyacyl-CoA = a (2E)-enoyl-CoA + H2O [RHEA:16105]
  a 4-saturated-(3S)-3-hydroxyacyl-CoA = a (3E)-enoyl-CoA + H2O [RHEA:20724]
  (3S)-hydroxyhexadecanoyl-CoA + NAD(+) = 3-oxohexadecanoyl-CoA + NADH + H(+) [RHEA:31159]
  (3S)-hydroxydecanoyl-CoA + NAD(+) = 3-oxodecanoyl-CoA + NADH + H(+) [RHEA:31187]
  (3S)-hydroxyhexadecanoyl-CoA = (2E)-hexadecenoyl-CoA + H2O [RHEA:31163]
  (3S)-hydroxyoctanoyl-CoA + NAD(+) = 3-oxooctanoyl-CoA + NADH + H(+) [RHEA:31195]
  (3S)-hydroxyoctanoyl-CoA = (2E)-octenoyl-CoA + H2O [RHEA:31199]
  (3S)-3-hydroxydodecanoyl-CoA = (2E)-dodecenoyl-CoA + H2O [RHEA:31075]
  (3S)-hydroxytetradecanoyl-CoA + NAD(+) = 3-oxotetradecanoyl-CoA + NADH + H(+) [RHEA:31167]
  (3S)-3-hydroxydodecanoyl-CoA + NAD(+) = 3-oxododecanoyl-CoA + NADH + H(+) [RHEA:31179]
  1'-[1,2-di-(9Z,12Z-octadecadienoyl)-sn-glycero-3-phospho]-3'-[1-(9Z,12Z-octadecadienoyl)-sn-glycero-3-phospho]-glycerol + hexadecanoyl-CoA = 1'-[1,2-di-(9Z,12Z-octadecadienoyl)-sn-glycero-3-phospho]-3'-[1-(9Z,12Z-octadecadienoyl)-2-hexadecanoyl-sn-glycero-3-phospho]-glycerol + CoA [RHEA:43680]
  1'-[1,2-di-(9Z,12Z-octadecadienoyl)-sn-glycero-3-phospho]-3'-[1-(9Z,12Z-octadecadienoyl)-sn-glycero-3-phospho]-glycerol + (9Z)-octadecenoyl-CoA = 1'-[1,2-di-(9Z,12Z-octadecadienoyl)-sn-glycero-3-phospho]-3'-[1-(9Z,12Z-octadecadienoyl)-2-(9Z-octadecenoyl)-sn-glycero-3-phospho]-glycerol + CoA [RHEA:43676]
  1'-[1,2-di-(9Z,12Z-octadecadienoyl)-sn-glycero-3-phospho]-3'-[1-(9Z,12Z-octadecadienoyl)-sn-glycero-3-phospho]-glycerol + (9Z,12Z)-octadecadienoyl-CoA = 1',3'-bis-[1,2-di-(9Z,12Z-octadecadienoyl)-sn-glycero-3-phospho]-glycerol + CoA [RHEA:43672]
  a long-chain (3S)-3-hydroxy fatty acyl-CoA + NAD(+) = a long-chain 3-oxo-fatty acyl-CoA + NADH + H(+) [RHEA:52656]
Member: enoyl-CoA hydratase (EC 4.2.1.17); long-chain-3-hydroxyacyl-CoA dehydrogenase (EC 1.1.1.211). Genes: LOC113060497 (A0A6P6LKW0), hadhab (A0A6P6R776)
  a (3S)-3-hydroxyacyl-CoA = a (2E)-enoyl-CoA + H2O [RHEA:16105]
  a 4-saturated-(3S)-3-hydroxyacyl-CoA = a (3E)-enoyl-CoA + H2O [RHEA:20724]
  (3S)-hydroxyhexadecanoyl-CoA + NAD(+) = 3-oxohexadecanoyl-CoA + NADH + H(+) [RHEA:31159]
  (3S)-hydroxydecanoyl-CoA + NAD(+) = 3-oxodecanoyl-CoA + NADH + H(+) [RHEA:31187]
  (3S)-hydroxyoctanoyl-CoA + NAD(+) = 3-oxooctanoyl-CoA + NADH + H(+) [RHEA:31195]
  (3S)-hydroxyhexadecanoyl-CoA = (2E)-hexadecenoyl-CoA + H2O [RHEA:31163]
  (3S)-hydroxytetradecanoyl-CoA + NAD(+) = 3-oxotetradecanoyl-CoA + NADH + H(+) [RHEA:31167]
  (3S)-hydroxyoctanoyl-CoA = (2E)-octenoyl-CoA + H2O [RHEA:31199]
  (3S)-3-hydroxydodecanoyl-CoA = (2E)-dodecenoyl-CoA + H2O [RHEA:31075]
  (3S)-3-hydroxydodecanoyl-CoA + NAD(+) = 3-oxododecanoyl-CoA + NADH + H(+) [RHEA:31179]
  1'-[1,2-di-(9Z,12Z-octadecadienoyl)-sn-glycero-3-phospho]-3'-[1-(9Z,12Z-octadecadienoyl)-sn-glycero-3-phospho]-glycerol + (9Z,12Z)-octadecadienoyl-CoA = 1',3'-bis-[1,2-di-(9Z,12Z-octadecadienoyl)-sn-glycero-3-phospho]-glycerol + CoA [RHEA:43672]
  a long-chain (3S)-3-hydroxy fatty acyl-CoA + NAD(+) = a long-chain 3-oxo-fatty acyl-CoA + NADH + H(+) [RHEA:52656]
  1'-[1,2-di-(9Z,12Z-octadecadienoyl)-sn-glycero-3-phospho]-3'-[1-(9Z,12Z-octadecadienoyl)-sn-glycero-3-phospho]-glycerol + hexadecanoyl-CoA = 1'-[1,2-di-(9Z,12Z-octadecadienoyl)-sn-glycero-3-phospho]-3'-[1-(9Z,12Z-octadecadienoyl)-2-hexadecanoyl-sn-glycero-3-phospho]-glycerol + CoA [RHEA:43680]
  1'-[1,2-di-(9Z,12Z-octadecadienoyl)-sn-glycero-3-phospho]-3'-[1-(9Z,12Z-octadecadienoyl)-sn-glycero-3-phospho]-glycerol + (9Z)-octadecenoyl-CoA = 1'-[1,2-di-(9Z,12Z-octadecadienoyl)-sn-glycero-3-phospho]-3'-[1-(9Z,12Z-octadecadienoyl)-2-(9Z-octadecenoyl)-sn-glycero-3-phospho]-glycerol + CoA [RHEA:43676]
Member: enoyl-CoA hydratase (EC 4.2.1.17); long-chain-3-hydroxyacyl-CoA dehydrogenase (EC 1.1.1.211). Genes: hadhaa (A0A6P6N3K4)
  a (3S)-3-hydroxyacyl-CoA = a (2E)-enoyl-CoA + H2O [RHEA:16105]
  a 4-saturated-(3S)-3-hydroxyacyl-CoA = a (3E)-enoyl-CoA + H2O [RHEA:20724]
  (3S)-hydroxyhexadecanoyl-CoA + NAD(+) = 3-oxohexadecanoyl-CoA + NADH + H(+) [RHEA:31159]
  (3S)-hydroxydecanoyl-CoA + NAD(+) = 3-oxodecanoyl-CoA + NADH + H(+) [RHEA:31187]
  (3S)-hydroxyoctanoyl-CoA + NAD(+) = 3-oxooctanoyl-CoA + NADH + H(+) [RHEA:31195]
  (3S)-hydroxyhexadecanoyl-CoA = (2E)-hexadecenoyl-CoA + H2O [RHEA:31163]
  (3S)-3-hydroxydodecanoyl-CoA + NAD(+) = 3-oxododecanoyl-CoA + NADH + H(+) [RHEA:31179]
  (3S)-hydroxytetradecanoyl-CoA + NAD(+) = 3-oxotetradecanoyl-CoA + NADH + H(+) [RHEA:31167]
  (3S)-3-hydroxydodecanoyl-CoA = (2E)-dodecenoyl-CoA + H2O [RHEA:31075]
  (3S)-hydroxyoctanoyl-CoA = (2E)-octenoyl-CoA + H2O [RHEA:31199]
  1'-[1,2-di-(9Z,12Z-octadecadienoyl)-sn-glycero-3-phospho]-3'-[1-(9Z,12Z-octadecadienoyl)-sn-glycero-3-phospho]-glycerol + (9Z,12Z)-octadecadienoyl-CoA = 1',3'-bis-[1,2-di-(9Z,12Z-octadecadienoyl)-sn-glycero-3-phospho]-glycerol + CoA [RHEA:43672]
  1'-[1,2-di-(9Z,12Z-octadecadienoyl)-sn-glycero-3-phospho]-3'-[1-(9Z,12Z-octadecadienoyl)-sn-glycero-3-phospho]-glycerol + (9Z)-octadecenoyl-CoA = 1'-[1,2-di-(9Z,12Z-octadecadienoyl)-sn-glycero-3-phospho]-3'-[1-(9Z,12Z-octadecadienoyl)-2-(9Z-octadecenoyl)-sn-glycero-3-phospho]-glycerol + CoA [RHEA:43676]
  1'-[1,2-di-(9Z,12Z-octadecadienoyl)-sn-glycero-3-phospho]-3'-[1-(9Z,12Z-octadecadienoyl)-sn-glycero-3-phospho]-glycerol + hexadecanoyl-CoA = 1'-[1,2-di-(9Z,12Z-octadecadienoyl)-sn-glycero-3-phospho]-3'-[1-(9Z,12Z-octadecadienoyl)-2-hexadecanoyl-sn-glycero-3-phospho]-glycerol + CoA [RHEA:43680]
  a long-chain (3S)-3-hydroxy fatty acyl-CoA + NAD(+) = a long-chain 3-oxo-fatty acyl-CoA + NADH + H(+) [RHEA:52656]
Member: carnitine O-octanoyltransferase (EC 2.3.1.137). Genes: LOC113059127 (A0A6P6LEX2), LOC113116610 (A0A6P6R5A1)
  octanoyl-CoA + (R)-carnitine = O-octanoyl-(R)-carnitine + CoA [RHEA:17177]
  4,8-dimethylnonanoyl-CoA + (R)-carnitine = O-4,8-dimethylnonanoyl-(R)-carnitine + CoA [RHEA:44860]
Member: 3-hydroxyacyl-CoA dehydrogenase (EC 1.1.1.35); enoyl-CoA hydratase (EC 4.2.1.17); Delta(3)-Delta(2)-enoyl-CoA isomerase (EC 5.3.3.8). Genes: ehhadh (A0A6P6Q3H9)
  a (3S)-3-hydroxyacyl-CoA + NAD(+) = a 3-oxoacyl-CoA + NADH + H(+) [RHEA:22432]
  a 4-saturated-(3S)-3-hydroxyacyl-CoA = a (3E)-enoyl-CoA + H2O [RHEA:20724]
  a (3E)-enoyl-CoA = a 4-saturated (2E)-enoyl-CoA [RHEA:45228]
  a (3Z)-enoyl-CoA = a 4-saturated (2E)-enoyl-CoA [RHEA:45900]
  (3S)-hydroxyhexadecanoyl-CoA + NAD(+) = 3-oxohexadecanoyl-CoA + NADH + H(+) [RHEA:31159]
  (3S)-hydroxyhexanoyl-CoA = (2E)-hexenoyl-CoA + H2O [RHEA:30547]
  (3S)-hydroxydecanoyl-CoA = (2E)-decenoyl-CoA + H2O [RHEA:31191]
  (3S)-hydroxydecanoyl-CoA + NAD(+) = 3-oxodecanoyl-CoA + NADH + H(+) [RHEA:31187]
  (3E)-decenoyl-CoA = (2E)-decenoyl-CoA [RHEA:45752]
  (3E)-hexenoyl-CoA = (2E)-hexenoyl-CoA [RHEA:45736]
  (3S)-hydroxyhexadecanoyl-CoA = (2E)-hexadecenoyl-CoA + H2O [RHEA:31163]
  (3Z)-hexenoyl-CoA = (2E)-hexenoyl-CoA [RHEA:45748]
  (3E,5Z)-octadienoyl-CoA = (2E,5Z)-octadienoyl-CoA [RHEA:49932]
  (3E,5Z)-tetradecadienoyl-CoA = (2E,5Z)-tetradecadienoyl-CoA [RHEA:47464]
  (3S)-hydroxyhexadecanedioyl-CoA + NAD(+) = 3-oxohexadecanedioyl-CoA + NADH + H(+) [RHEA:40267]
  (2S,3S)-3-hydroxy-2-methylbutanoyl-CoA = (2E)-2-methylbut-2-enoyl-CoA + H2O [RHEA:31119]
  (2E)-hexadecenedioyl-CoA + H2O = (3S)-hydroxyhexadecanedioyl-CoA [RHEA:40259]
Member. Genes: LOC113046813 (A0A6P6JUR2)
  4,8-dimethylnonanoyl-CoA + (R)-carnitine = O-4,8-dimethylnonanoyl-(R)-carnitine + CoA [RHEA:44860]
Member. Genes: ech1 (A0A6P6PET4)
  (3E,5Z,8Z,11Z,14Z)-eicosapentaenoyl-CoA = (2E,4E,8Z,11Z,14Z)-eicosapentaenoyl-CoA [RHEA:45224]
  (3E,5Z)-octadienoyl-CoA = (2E,4E)-octadienoyl-CoA [RHEA:45244]
Member. Genes: ech1 (A0A6P6PDM4)
  (3E,5Z)-octadienoyl-CoA = (2E,4E)-octadienoyl-CoA [RHEA:45244]
  (3E,5Z,8Z,11Z,14Z)-eicosapentaenoyl-CoA = (2E,4E,8Z,11Z,14Z)-eicosapentaenoyl-CoA [RHEA:45224]
Other members. Genes: cpt1a2b (A0A6P6JR88), LOC113094195 (A0A6P6P3X3), LOC113106903 (A0A6P6PVA7)
